Degradation of flavonoids - Vibrio astriarenae
KEGG pathway vas00946
Organism: Vibrio astriarenae (Prokaryotes > Bacteria > other Gammaproteobacteria > Vibrio)
Genes are placed on KEGG's reference pathway by orthology. The organism may not use every step.
Class: Metabolism > Biosynthesis of other secondary metabolites

Flavonoids are polyphenolic compounds with the C6-C3-C6 skeleton structure. Natural flavonoids, including their O-glycoside and C-glycoside forms, are synthesized as plant secondary metabolites and thus ubiquitously found in foods of plant origin. Because of the potential health benefits of dietary flavonoids, there has been much interest in characterizing the involvement of gut microbiome and identifying key metabolites and their interactions. For example, equol metabolized from soy products is known to have estrogenic activity.

Reactions:
Daidzin => Daidzein. Daidzin + H2O <=> Daidzein + beta-D-Glucose (R13051, EC 3.2.1.21). Catalysed by beta-glucosidase: GT360_06605, GT360_14790; beta-glucosidase: GT360_01160.
Genistin => Genistein. Genistin + H2O <=> Genistein + beta-D-Glucose (R13052, EC 3.2.1.21). Catalysed by beta-glucosidase: GT360_06605, GT360_14790; beta-glucosidase: GT360_01160.
Rutin => Isoquercitrin. Rutin + H2O <=> Isoquercitrin + beta-L-Rhamnose (R13063, EC 3.2.1.40). Catalysed by alpha-L-rhamnosidase: GT360_18240.
Isoquercitrin => Quercetin. Isoquercitrin + H2O <=> Quercetin + beta-D-Glucose (R13065, EC 3.2.1.21). Catalysed by beta-glucosidase: GT360_06605, GT360_14790; beta-glucosidase: GT360_01160.
Naringin => Naringenin 7-O-beta-D-glucoside. Naringin + H2O <=> Naringenin 7-O-beta-D-glucoside + beta-L-Rhamnose (R13064, EC 3.2.1.40). Catalysed by alpha-L-rhamnosidase: GT360_18240.
Naringenin 7-O-beta-D-glucoside => Naringenin. Naringenin 7-O-beta-D-glucoside + H2O <=> Naringenin + beta-D-Glucose (R13081, EC 3.2.1.21). Catalysed by beta-glucosidase: GT360_06605, GT360_14790; beta-glucosidase: GT360_01160.
